One subsystem of phaeogem Halopteris paniculata, a genome-scale metabolic model of Halopteris paniculata: 6 reactions and 10 genes.

reaction | equation | compartment | EC | gene rule | PMID
L-aspartate oxidase | L-aspartate + dioxygen → H+ + 2-iminosuccinate + hydrogen peroxide | cytosol | - | (H_paniculata_contig41762_10725_1 and H_paniculata_contig18286_4471_1) or (H_paniculata_contig18286_4471_1) | -
quinolinate synthase | 2-iminosuccinate + glycerone phosphate → quinolinate + 2 H2O + phosphate | cytosol | - | H_paniculata_contig12768_1737_1 | -
Nicotinate-nucleotide:pyrophosphate phosphoribosyltransferase | 5-phospho-α-D-ribose 1-diphosphate + quinolinate + 2 H+ → β-nicotinate D-ribonucleotide + diphosphate + CO2 | cytosol | - | (H_paniculata_contig1840_4512_1 and H_paniculata_contig6836_14758_1) or (H_paniculata_contig18286_4471_1) or (H_paniculata_contig1840_4512_1) or (H_paniculata_contig6836_14758_1) or (H_paniculata_contig157_3305_1) or (H_paniculata_contig18407_4516_1) or (H_paniculata_contig157_3307_1 and H_paniculata_contig157_3305_1) | -
ATP:nicotinamide-nucleotide adenylyltransferase | ATP + H+ + β-nicotinate D-ribonucleotide → nicotinate adenine dinucleotide + diphosphate | cytosol | - | H_paniculata_contig5658_13188_1 | -
Deamido-NAD+:L-glutamine amido-ligase (AMP-forming) | ATP + nicotinate adenine dinucleotide + L-glutamine + H2O → H+ + L-glutamate + AMP + diphosphate + NAD+ | cytosol | - | H_paniculata_contig3184_8577_1 | -
NAD+ synthase | ATP + nicotinate adenine dinucleotide + ammonium → H+ + AMP + diphosphate + NAD+ | cytosol | - | H_paniculata_contig3184_8577_1 | -

Genes: H_paniculata_contig41762_10725_1, H_paniculata_contig18286_4471_1, H_paniculata_contig3184_8577_1, H_paniculata_contig5658_13188_1, H_paniculata_contig12768_1737_1, H_paniculata_contig1840_4512_1, H_paniculata_contig6836_14758_1, H_paniculata_contig157_3305_1, H_paniculata_contig18407_4516_1, H_paniculata_contig157_3307_1

Subsystem: NAD de novo biosynthesis I (from aspartate)